EMBL GEMs Parageobacillus thermoglucosidasius DSM 2542: genome-scale metabolic model of Parageobacillus thermoglucosidasius DSM 2542
Built automatically with CarveMe from the RefSeq genome (Machado et al. 2018, PMID 30192979).

The model has 1586 reactions, 1129 metabolites and 907 genes. Metabolites by compartment: cytosol 777, extracellular space 195, periplasm 157.
The model file names no subsystems; reactions are grouped by the subsystem or pathway that their identifiers have in BiGG, VMH, KEGG or MetaCyc, so a group may be only a fragment of its pathway.

Subsystems (reactions, genes):
- Exchange and demand reactions: 197, 0
- Cofactor and Prosthetic Group Biosynthesis: 103, 96
- Transport, Inner Membrane: 97, 65
- Alternate Carbon Metabolism: 97, 93
- Transport: 96, 135
- Cell Envelope Biosynthesis: 90, 37
- Nucleotide Salvage Pathway: 89, 53
- Glycerophospholipid metabolism: 88, 12
- Transport, Outer Membrane Porin: 80, 2
- Membrane Lipid Metabolism: 50, 24
- Transport, extracellular: 35, 26
- Inorganic Ion Transport and Metabolism: 33, 12
- Arginine and proline metabolism: 29, 32
- Amino acids and related molecules: 24, 22
- Reactions with no subsystem: 20, 19
- Valine, leucine, and isoleucine metabolism: 19, 15
- Methionine Metabolism: 19, 11
- Glycolysis / Gluconeogenesis: 18, 26
- Tyrosine, Tryptophan, and Phenylalanine Metabolism: 18, 22
- Purine and Pyrimidine Biosynthesis: 17, 21
- Carbohydrates and related molecules: 16, 13
- Oxidative Phosphorylation: 16, 17
- Transport, Outer Membrane: 15, 2
- Threonine and Lysine Metabolism: 13, 16
- Citric Acid Cycle: 12, 16
- Cysteine Metabolism: 12, 14
- Pyruvate metabolism: 10, 18
- Folate Metabolism: 10, 11
- Nucleotides and nucleic acids: 9, 7
- Glycine and Serine Metabolism: 9, 10
- Membrane Metabolism: 9, 1
- Murein Recycling: 8, 7
- Pentose phosphate pathway: 8, 9
- Lipids: 7, 9
- Histidine metabolism: 7, 7
- Valine, leucine and isoleucine degradation: 7, 9
- Phosphate and sulfur: 7, 1
- Anaplerotic Reactions: 7, 8
- Nitrogen metabolism: 7, 3
- 4 hydroxyphenylacetate catabolism: 6, 4
- Alanine and Aspartate Metabolism: 6, 7
- Lysine metabolism: 6, 4
- Aromatic Compounds Degradation, Toluene Pathway: 5, 5
- Coenzymes and prosthetic groups: 5, 4
- Amino Acid Metabolism: 5, 4
- Methylglyoxal Metabolism: 5, 8
- NAD Metabolism: 5, 4
- Nucleotide Metabolism: 4, 4
- TCA cycle: 4, 6
- Sulfur metabolism: 4, 3
- Purine metabolism: 4, 4
- Butanoate metabolism: 4, 5
- Membrane bioenergetics: 4, 10
- Pyrimidine metabolism: 4, 3
- Fructose and mannose metabolism: 4, 5
- Energy Metabolism: 4, 4
- Galactose metabolism: 4, 2
- Glutamate metabolism: 4, 6
- Fatty Acid Degradation: 3, 8
- Glycerolipid metabolism: 3, 5
- ATP-driven transport: 3, 8
- Fatty acid activation: 3, 3
- Fatty Acid Metabolism: 3, 0
- Fatty acid synthesis: 3, 2
- Starch and sucrose metabolism: 3, 3
- Glyoxylate and dicarboxylate metabolism: 3, 8
- Glyoxylate Metabolism: 3, 4
- Mannan Metabolism: 3, 1
- Murein Biosynthesis: 3, 3
- 1 2 Propanediol Catabolism: 2, 2
- Propanoate metabolism: 2, 4
- Glycine, serine and threonine metabolism: 2, 3
- Aromatic Compound degradation: 2, 1
- Other Amino Acid Metabolism: 2, 2
- Riboflavin metabolism: 2, 2
- Photosynthesis: 2, 1
- Tyrosine metabolism: 2, 3
- Biomass and maintenance functions: 2, 3
- Ubiquinone and other terpenoid-quinone biosynthesis: 1, 1
- Benzoate degradation: 1, 2
- Urea cycle and metabolism of amino groups: 1, 1
- Vitamins & Cofactor Biosynthesis: 1, 1
- Alternate Carbon, Butanediol Metabolism: 1, 3
- Pyruvate Met: 1, 1
- Purine metabolism (De novo): 1, 2
- Stickland Reaction: 1, 1
- Redox Metabolism: 1, 2
- Alternate Carbon and Nitrogen source, Amines and Polyamines Metabolism: 1, 1
- Other function: 1, 1
- Folate biosynthesis: 1, 1
- Pyrimidine catabolism: 1, 2
- Methane metabolism: 1, 3
- Respiratory chain: 1, 0
- One carbon pool by folate: 1, 2
- Calvin cycle/Pentose phosphate pathway: 1, 0
- Glutathione metabolism: 1, 1
- Terpenoid backbone biosynthesis: 1, 1
- Central Metabolism: 1, 1
- Fatty acid elongation: 1, 2
- Inositol Metabolism: 1, 1
- Nicotinate and nicotinamide metabolism: 1, 1
- Other: 1, 0
- Photorespiration/Glyoxylate Degredation: 1, 1
- Aromatic Acid Breakdown: 1, 1
- Vitamins and Cofactor Biosynthesis: 1, 1
- Putative Transporters: 1, 1
- Starch metabolism: 1, 1
- Raffinose Metabolism: 1, 2
- Alternate Carbon source: 1, 1
- Pentose and glucuronate interconversions: 1, 1
- Nucleotides: 1, 1
- Secondary transporters: 1, 0
- Oxidoreduction of electron transfer metabolites: 1, 1
- SUCC transport: 1, 1
- Cofactor and Prosthetic Group Metabolism: 1, 4
- Thiamine metabolism: 1, 1
- Tryptophan metabolism: 1, 3
- Aminosugar metabolism: 1, 1

Biomass reaction Biomass reaction: 0.000215957 10-Formyltetrahydrofolate + 0.497466 L-Alanine + 0.000215957 S-Adenosyl-L-methionine + 0.286451 L-Arginine + 0.233442 L-Asparagine + 0.233442 L-Aspartate + 52.4155 ATP + 0.00504062 Calcium + 0.00504062 Chloride + 0.000557809 Coenzyme A + 9.68419e-05 Co2+ + 0.129292 CTP + 0.000686609 Cu2+ + 0.0886878 L-Cysteine + 0.0253397 DATP + 0.0261638 DCTP + 0.0261638 DGTP + 0.0253397 DTTP + 0.000215957 Flavin adenine dinucleotide oxidized + 0.00650293 Fe2+ + 0.00756142 Fe3+ + 0.254849 L-Glutamine + 0.254849 L-Glutamate + 0.59329 Glycine + 0.208303 GTP + 47.0666 H2O + 0.0917461 L-Histidine + 0.281354 L-Isoleucine + 0.189029 Potassium + 0.436303 L-Leucine + 0.332324 L-Lysine + 0.148832 L-Methionine + 0.00840103 Magnesium + 0.000215957 5,10-Methylenetetrahydrofolate + 0.000669178 Mn2+ + 9.68419e-05 Menaquinol 8 + 0.00177318 Nicotinamide adenine dinucleotide + 0.000432883 Nicotinamide adenine dinucleotide phosphate + 0.179414 L-Phenylalanine + 0.214074 L-Proline + 0.000215957 Pyridoxal 5'-phosphate + 0.000215957 Riboflavin + 0.208977 L-Serine + 0.004201 Sulfate + 0.000215957 5,6,7,8-Tetrahydrofolate + 0.000215957 Thiamine diphosphate + 0.245675 L-Threonine + 0.0550478 L-Tryptophan + 0.133541 L-Tyrosine + 0.0968419 Undecaprenyl-diphospho-N-acetylmuramoyl-(N-acetylglucosamine)-L-ala-D-glu-meso-2,6-diaminopimeloyl-D-ala-D-ala + 0.139553 UTP + 0.409798 L-Valine + 0.000330231 Zinc => 52.2462 ADP + 52.2462 H+ + 52.242 Phosphate + 0.749462 Diphosphate